LOC106303577 targets
Brassica oleracea, PlantRegMap

Product: ethylene-responsive transcription factor ERF010
Method: promoter motif matches that lie in conserved elements or pass the FunTFBS conservation filter

Targets with a functional binding site (FunTFBS) (265):
LOC106303739 LOC106312301 LOC106292878 LOC106336232 LOC106298842 LOC106308313 LOC106329810 LOC106300338 LOC106332248 LOC106293076 LOC106315813 LOC106301624 LOC106300185 LOC106336220 LOC106297702 LOC106338768 LOC106292166 LOC106334935 LOC106329032 LOC106304266 LOC106333282 LOC106342528 LOC106304932 LOC106308067 LOC106307215
LOC106329482 LOC106292720 LOC106306975 LOC106344828 LOC106297010 LOC106327761 LOC106311267 LOC106294657 LOC106310793 LOC106319527 LOC106335817 LOC106341802 LOC106320082 LOC106337808 LOC106335150 LOC106303976 LOC106335644 LOC106313742 LOC106307185 LOC106293186 LOC106337324 LOC106325337 LOC106325522 LOC106318422 LOC106293388
LOC106305898 LOC106344006 LOC106329787 LOC106322614 LOC106323727 LOC106304401 LOC106315213 LOC106324745 LOC106335351 LOC106309899 LOC106336064 LOC106342184 LOC106329574 LOC106307253 LOC106293725 LOC106341945 LOC106313114 LOC106328753 LOC106293753 LOC106336139 LOC106328218 LOC106324752 LOC106331099 LOC106321545 LOC106320372
LOC106320174 LOC106311412 LOC106327335 LOC106321020 LOC106338975 LOC106327341 LOC106323912 LOC106311246 LOC106310460 LOC106309570 LOC106318423 LOC106338949 LOC106333939 LOC106344756 LOC106328914 LOC106300165 LOC106313681 LOC106306216 LOC106343376 LOC106333517 LOC106305750 LOC106315921 LOC106343976 TRNAK-UUU LOC106309825
LOC106309802 LOC106332193 LOC106341616 LOC106341884 LOC106295128 LOC106310952 LOC106307759 LOC106312504 LOC106340644 LOC106302278 LOC106334784 LOC106304190 LOC106296843 LOC106309084 LOC106315229 LOC106344187 LOC106296219 LOC106329870 LOC106305505 LOC106322624 LOC106305957 LOC106311994 LOC106334014 LOC106342587 LOC106323737
LOC106315473 LOC106313033 LOC106300540 LOC106340665 LOC106308135 LOC106311049 LOC106306815 LOC106315941 LOC106293522 LOC106333434 LOC106319071 LOC106304032 LOC106300497 LOC106303705 LOC106296901 LOC106315526 LOC106306026 LOC106312203 LOC106325556 LOC106325187 LOC106300223 LOC106302118 LOC106311587 LOC106331985 LOC106309920
LOC106312300 LOC106295857 LOC106317067 LOC106339381 LOC106300609 LOC106343061 LOC106338065 LOC106304970 LOC106330119 LOC106310379 LOC106312579 LOC106326565 LOC106303921 LOC106320972 LOC106315542 LOC106343370 LOC106318623 LOC106319517 LOC106311996 LOC106311794 LOC106344034 LOC106325026 LOC106297099 TRNAQ-CUG LOC106296399
LOC106300164 LOC106303261 LOC106300319 LOC106331487 LOC106308527 LOC106298433 LOC106295569 LOC106332487 LOC106340551 LOC106327684 LOC106305790 LOC106311162 LOC106344980 LOC106326768 LOC106337055 LOC106303148 LOC106317246 LOC106317633 LOC106324332 LOC106330568 LOC106312864 LOC106314637 LOC106312220 LOC106315232 LOC106344026
LOC106318681 LOC106344150 LOC106312037 LOC106339791 LOC106344164 LOC106325136 LOC106312200 LOC106300511 LOC106326119 LOC106308406 LOC106312105 LOC106320560 LOC106293031 LOC106319281 LOC106317008 LOC106303953 LOC106306047 LOC106294966 LOC106292924 LOC106307370 LOC106327538 LOC106319316 LOC106342109 LOC106320422 LOC106309170
LOC106342029 LOC106325253 LOC106326532 LOC106331917 LOC106328595 LOC106304562 LOC106328380 LOC106315691 LOC106337776 LOC106296435 LOC106331152 LOC106331629 LOC106329315 LOC106310634 LOC106333385 LOC106327762 TRNAS-CGA LOC106313363 LOC106341844 LOC106327024 LOC106324589 LOC106320910 LOC106342648 LOC106327952 LOC106326767
LOC106301656 LOC106334697 LOC106329127 LOC106311699 LOC106322705 LOC106336218 LOC106336406 LOC106306213 LOC106297686 LOC106327714 LOC106343591 LOC106294742 LOC106332043 LOC106341983 LOC106333337

Targets with a motif in a conserved element (1108):
LOC106292196, LOC106292211, LOC106292232, LOC106292235, LOC106292339, LOC106292433, LOC106292473, LOC106292478, LOC106292510, LOC106292534, LOC106292543, LOC106292744, LOC106292781, LOC106292791, LOC106292807, LOC106292846, LOC106292856, LOC106292915, LOC106292964, LOC106292965, LOC106292968, LOC106292985, LOC106293003, LOC106293034, LOC106293046,
LOC106293057, LOC106293120, LOC106293208, LOC106293256, LOC106293308, LOC106293411, LOC106293439, LOC106293646, LOC106293648, LOC106293704, LOC106293793, LOC106293846, LOC106293891, LOC106293902, LOC106293916, LOC106293924, LOC106293938, LOC106294098, LOC106294180, LOC106294220, LOC106294334, LOC106294352, LOC106294401, LOC106294479, LOC106294520,
LOC106294533, LOC106294617, LOC106294620, LOC106294637, LOC106294644, LOC106294647, LOC106294698, LOC106294699, LOC106294753, LOC106294765, LOC106294889, LOC106294957, LOC106294980, LOC106294982, LOC106295029, LOC106295123, LOC106295138, LOC106295144, LOC106295147, LOC106295160, LOC106295234, LOC106295244, LOC106295246, LOC106295262, LOC106295356,
LOC106295357, LOC106295361, LOC106295381, LOC106295382, LOC106295387, LOC106295413, LOC106295464, LOC106295513, LOC106295603, LOC106295725, LOC106295760, LOC106295791, LOC106295813, LOC106295849, LOC106295870, LOC106295875, LOC106295880, LOC106295905, LOC106295907, LOC106295912, LOC106295971, LOC106295991, LOC106296015, LOC106296043, LOC106296077,
LOC106296178, LOC106296200, LOC106296232, LOC106296318, LOC106296344, LOC106296357, LOC106296368, LOC106296412, LOC106296463, LOC106296489, LOC106296491, LOC106296552, LOC106296556, LOC106296580, LOC106296631, LOC106296638, LOC106296662, LOC106296663, LOC106296691, LOC106296714, LOC106296851, LOC106296855, LOC106296856, LOC106296863, LOC106296961,
LOC106296965, LOC106297003, LOC106297014, LOC106297083, LOC106297114, LOC106297255, LOC106297333, LOC106297345, LOC106297349, LOC106297474, LOC106297545, LOC106297766, LOC106297767, LOC106297903, LOC106297908, LOC106298163, LOC106298178, LOC106298194, LOC106298204, LOC106298274, LOC106298298, LOC106298304, LOC106298356, LOC106298372, LOC106298459,
LOC106298469, LOC106298477, LOC106298505, LOC106298537, LOC106298587, LOC106298629, LOC106298647, LOC106298665, LOC106298730, LOC106298765, LOC106298796, LOC106298841, LOC106299081, LOC106299175, LOC106299184, LOC106299329, LOC106299506, LOC106299572, LOC106299784, LOC106299797, LOC106299811, LOC106299848, LOC106299853, LOC106300016, LOC106300023,
LOC106300029, LOC106300063, LOC106300076, LOC106300117, LOC106300179, LOC106300216, LOC106300217, LOC106300239, LOC106300241, LOC106300248, LOC106300252, LOC106300254, LOC106300282, LOC106300362, LOC106300449, LOC106300453, LOC106300460, LOC106300523, LOC106300576, LOC106300580, LOC106300724, LOC106300739, LOC106300740, LOC106300899, LOC106300942,
LOC106300953, LOC106301046, LOC106301148, LOC106301161, LOC106301166, LOC106301374, LOC106301389, LOC106301441, LOC106301467, LOC106301514, LOC106301533, LOC106301539, LOC106301591, LOC106301602, LOC106301609, LOC106301613, LOC106301631, LOC106301711, LOC106301740, LOC106301743, LOC106301840, LOC106301985, LOC106301991, LOC106302011, LOC106302055,
LOC106302077, LOC106302084, LOC106302098, LOC106302101, LOC106302392, LOC106302488, LOC106302538, LOC106302727, LOC106302743, LOC106302748, LOC106302819, LOC106303210, LOC106303233, LOC106303258, LOC106303323, LOC106303325, LOC106303370, LOC106303385, LOC106303403, LOC106303480, LOC106303510, LOC106303565, LOC106303609, LOC106303681, LOC106303754,
LOC106303783, LOC106303809, LOC106303862, LOC106303896, LOC106304035, LOC106304077, LOC106304186, LOC106304303, LOC106304583, LOC106304708, LOC106304725, LOC106304861, LOC106304943, LOC106304957, LOC106304961, LOC106305363, LOC106305424, LOC106305535, LOC106305575, LOC106305594, LOC106305611, LOC106305624, LOC106305626, LOC106305636, LOC106305643,
LOC106305654, LOC106305714, LOC106305717, LOC106305723, LOC106305724, LOC106305779, LOC106305799, LOC106305902, LOC106305930, LOC106305958, LOC106305972, LOC106306027, LOC106306101, LOC106306121, LOC106306149, LOC106306198, LOC106306252, LOC106306321, LOC106306389, LOC106306455, LOC106306473, LOC106306484, LOC106306588, LOC106306605, LOC106306629,
LOC106306804, LOC106306808, LOC106306854, LOC106306870, LOC106306913, LOC106306928, LOC106306951, LOC106306953, LOC106306955, LOC106307056, LOC106307165, LOC106307166, LOC106307222, LOC106307256, LOC106307266, LOC106307410, LOC106307463, LOC106307468, LOC106307490, LOC106307491, LOC106307505, LOC106307554, LOC106307571, LOC106307588, LOC106307592,
LOC106307643, LOC106307653, LOC106307714, LOC106307721, LOC106307731, LOC106307751, LOC106307756, LOC106307790, LOC106307865, LOC106307883, LOC106307907, LOC106307948, LOC106307957, LOC106307987, LOC106308011, LOC106308082, LOC106308083, LOC106308108, LOC106308110, LOC106308124, LOC106308157, LOC106308246, LOC106308346, LOC106308348, LOC106308420,
LOC106308424, LOC106308427, LOC106308513, LOC106308600, LOC106308619, LOC106308635, LOC106308701, LOC106308708, LOC106308753, LOC106308767, LOC106308811, LOC106308911, LOC106309103, LOC106309178, LOC106309187, LOC106309331, LOC106309386, LOC106309476, LOC106309531, LOC106309534, LOC106309540, LOC106309579, LOC106309627, LOC106309639, LOC106309671,
LOC106309707, LOC106309753, LOC106309792, LOC106309809, LOC106309814, LOC106309852, LOC106309856, LOC106309911, LOC106309928, LOC106309934, LOC106309992, LOC106309995, LOC106310016, LOC106310066, LOC106310071, LOC106310126, LOC106310152, LOC106310185, LOC106310309, LOC106310319, LOC106310384, LOC106310507, LOC106310558, LOC106310592, LOC106310742,
LOC106310790, LOC106310838, LOC106310856, LOC106310994, LOC106311017, LOC106311044, LOC106311234, LOC106311286, LOC106311364, LOC106311421, LOC106311481, LOC106311500, LOC106311547, LOC106311559, LOC106311561, LOC106311565, LOC106311654, LOC106311664, LOC106311702, LOC106311716, LOC106311723, LOC106311741, LOC106311769, LOC106311907, LOC106311926,
LOC106311936, LOC106311992, LOC106311993, LOC106312077, LOC106312109, LOC106312110, LOC106312145, LOC106312171, LOC106312191, LOC106312201, LOC106312228, LOC106312236, LOC106312263, LOC106312292, LOC106312325, LOC106312357, LOC106312372, LOC106312374, LOC106312394, LOC106312414, LOC106312417, LOC106312423, LOC106312453, LOC106312465, LOC106312476,
LOC106312506, LOC106312543, LOC106312557, LOC106312559, LOC106312563, LOC106312637, LOC106312655, LOC106312656, LOC106312657, LOC106312683, LOC106312702, LOC106312721, LOC106312727, LOC106312750, LOC106312809, LOC106312817, LOC106312848, LOC106312942, LOC106312959, LOC106312971, LOC106313008, LOC106313022, LOC106313071, LOC106313083, LOC106313229,
LOC106313297, LOC106313381, LOC106313392, LOC106313426, LOC106313448, LOC106313458, LOC106313521, LOC106313601, LOC106313756, LOC106313809, LOC106313887, LOC106313960, LOC106314012, LOC106314015, LOC106314043, LOC106314338, LOC106314392, LOC106314535, LOC106314559, LOC106314967, LOC106315020, LOC106315029, LOC106315384, LOC106315406, LOC106315410,
LOC106315501, LOC106315507, LOC106315547, LOC106315569, LOC106315633, LOC106315717, LOC106315748, LOC106315768, LOC106315773, LOC106315803, LOC106315841, LOC106315848, LOC106315857, LOC106315869, LOC106315872, LOC106315918, LOC106315946, LOC106316092, LOC106316094, LOC106316115, LOC106316208, LOC106316221, LOC106316251, LOC106316433, LOC106316726,
LOC106316786, LOC106316825, LOC106316954, LOC106317000, LOC106317027, LOC106317054, LOC106317063, LOC106317085, LOC106317125, LOC106317143, LOC106317183, LOC106317210, LOC106317213, LOC106317288, LOC106317394, LOC106317408, LOC106317544, LOC106317561, LOC106317636, LOC106317655, LOC106317716, LOC106317722, LOC106317724, LOC106317743, LOC106317773,
LOC106317818, LOC106317828, LOC106317873, LOC106317889, LOC106317895, LOC106317913, LOC106317925, LOC106317926, LOC106317935, LOC106317977, LOC106317987, LOC106318045, LOC106318054, LOC106318125, LOC106318189, LOC106318215, LOC106318225, LOC106318228, LOC106318231, LOC106318239, LOC106318241, LOC106318242, LOC106318245, LOC106318250, LOC106318264,
LOC106318276, LOC106318289, LOC106318308, LOC106318349, LOC106318521, LOC106318550, LOC106318558, LOC106318559, LOC106318595, LOC106318631, LOC106318676, LOC106318734, LOC106318762, LOC106318777, LOC106318833, LOC106318865, LOC106318880, LOC106318931, LOC106318932, LOC106318954, LOC106318994, LOC106318999, LOC106319001, LOC106319024, LOC106319034,
LOC106319038, LOC106319210, LOC106319219, LOC106319229, LOC106319248, LOC106319261, LOC106319264, LOC106319266, LOC106319298, LOC106319300, LOC106319311, LOC106319312, LOC106319333, LOC106319357, LOC106319400, LOC106319426, LOC106319443, LOC106319513, LOC106319549, LOC106319564, LOC106319683, LOC106319781, LOC106319803, LOC106320021, LOC106320103,
LOC106320108, LOC106320214, LOC106320215, LOC106320247, LOC106320264, LOC106320353, LOC106320402, LOC106320417, LOC106320481, LOC106320483, LOC106320539, LOC106320783, LOC106320817, LOC106320863, LOC106321224, LOC106321863, LOC106322442, LOC106322447, LOC106322472, LOC106322526, LOC106322534, LOC106322634, LOC106322685, LOC106322712, LOC106322778,
LOC106322796, LOC106322828, LOC106322843, LOC106322862, LOC106323025, LOC106323074, LOC106323094, LOC106323138, LOC106323232, LOC106323235, LOC106323271, LOC106323327, LOC106323413, LOC106323441, LOC106323649, LOC106323870, LOC106324088, LOC106324173, LOC106324226, LOC106324333, LOC106324465, LOC106324557, LOC106324655, LOC106324742, LOC106324746,
LOC106324855, LOC106325054, LOC106325137, LOC106325249, LOC106325273, LOC106325309, LOC106325380, LOC106325408, LOC106325645, LOC106325842, LOC106325851, LOC106325872, LOC106325927, LOC106326152, LOC106326203, LOC106326344, LOC106326369, LOC106326442, LOC106326459, LOC106326480, LOC106326640, LOC106326668, LOC106326736, LOC106326839, LOC106326848,
LOC106326921, LOC106326932, LOC106326938, LOC106326943, LOC106326962, LOC106326972, LOC106326990, LOC106327025, LOC106327108, LOC106327135, LOC106327136, LOC106327169, LOC106327174, LOC106327186, LOC106327201, LOC106327224, LOC106327291, LOC106327295, LOC106327328, LOC106327329, LOC106327351, LOC106327384, LOC106327459, LOC106327465, LOC106327524,
LOC106327564, LOC106327658, LOC106327660, LOC106327673, LOC106327745, LOC106327820, LOC106327949, LOC106327995, LOC106328010, LOC106328011, LOC106328026, LOC106328097, LOC106328115, LOC106328129, LOC106328265, LOC106328376, LOC106328402, LOC106328406, LOC106328421, LOC106328436, LOC106328438, LOC106328460, LOC106328492, LOC106328506, LOC106328554,
LOC106328693, LOC106328758, LOC106328759, LOC106328809, LOC106328841, LOC106328850, LOC106328900, LOC106329007, LOC106329030, LOC106329080, LOC106329325, LOC106329360, LOC106329473, LOC106329483, LOC106329516, LOC106329535, LOC106329615, LOC106329690, LOC106329700, LOC106329715, LOC106329722, LOC106329735, LOC106329811, LOC106329815, LOC106330058,
LOC106330062, LOC106330093, LOC106330191, LOC106330217, LOC106330290, LOC106330298, LOC106330452, LOC106330455, LOC106330590, LOC106330946, LOC106331029, LOC106331083, LOC106331142, LOC106331147, LOC106331208, LOC106331237, LOC106331241, LOC106331259, LOC106331264, LOC106331276, LOC106331305, LOC106331319, LOC106331345, LOC106331388, LOC106331431,
LOC106331490, LOC106331569, LOC106331579, LOC106331595, LOC106331614, LOC106331686, LOC106331771, LOC106331843, LOC106331904, LOC106331987, LOC106332091, LOC106332112, LOC106332119, LOC106332146, LOC106332192, LOC106332285, LOC106332429, LOC106332433, LOC106332490, LOC106332545, LOC106332646, LOC106332667, LOC106332755, LOC106332801, LOC106332812,
LOC106332820, LOC106332834, LOC106332915, LOC106332951, LOC106332987, LOC106332990, LOC106333057, LOC106333204, LOC106333358, LOC106333547, LOC106333589, LOC106333658, LOC106333696, LOC106333744, LOC106333822, LOC106333835, LOC106333884, LOC106333933, LOC106333941, LOC106334090, LOC106334100, LOC106334101, LOC106334147, LOC106334249, LOC106334264,
LOC106334282, LOC106334303, LOC106334304, LOC106334329, LOC106334445, LOC106334460, LOC106334536, LOC106334624, LOC106334655, LOC106334721, LOC106334756, LOC106334768, LOC106334781, LOC106334798, LOC106334846, LOC106334850, LOC106334858, LOC106334895, LOC106334898, LOC106334910, LOC106334965, LOC106335060, LOC106335064, LOC106335087, LOC106335114,
LOC106335163, LOC106335233, LOC106335244, LOC106335309, LOC106335334, LOC106335365, LOC106335380, LOC106335397, LOC106335403, LOC106335450, LOC106335470, LOC106335516, LOC106335533, LOC106335561, LOC106335569, LOC106335608, LOC106335653, LOC106335690, LOC106335776, LOC106335860, LOC106335865, LOC106335883, LOC106335952, LOC106336016, LOC106336023,
LOC106336048, LOC106336055, LOC106336078, LOC106336111, LOC106336129, LOC106336223, LOC106336234, LOC106336268, LOC106336315, LOC106336338, LOC106336367, LOC106336410, LOC106336418, LOC106336459, LOC106336478, LOC106336484, LOC106336499, LOC106336504, LOC106336513, LOC106336600, LOC106336606, LOC106336610, LOC106336655, LOC106336656, LOC106336724,
LOC106336771, LOC106336791, LOC106336919, LOC106337006, LOC106337008, LOC106337054, LOC106337067, LOC106337102, LOC106337111, LOC106337179, LOC106337272, LOC106337298, LOC106337302, LOC106337447, LOC106337471, LOC106337475, LOC106337680, LOC106337701, LOC106337822, LOC106337979, LOC106338170, LOC106338353, LOC106338366, LOC106338415, LOC106338597,
LOC106338632, LOC106338640, LOC106338644, LOC106338670, LOC106338746, LOC106338880, LOC106338915, LOC106338917, LOC106339092, LOC106339093, LOC106339283, LOC106339284, LOC106339297, LOC106339337, LOC106339373, LOC106339394, LOC106339418, LOC106339435, LOC106339437, LOC106339454, LOC106339465, LOC106339474, LOC106339495, LOC106339544, LOC106339587,
LOC106340068, LOC106340150, LOC106340175, LOC106340200, LOC106340323, LOC106340431, LOC106340496, LOC106340497, LOC106340568, LOC106340604, LOC106340615, LOC106340694, LOC106340843, LOC106340915, LOC106340936, LOC106340962, LOC106340970, LOC106341245, LOC106341252, LOC106341287, LOC106341343, LOC106341369, LOC106341491, LOC106341528, LOC106341543,
LOC106341565, LOC106341691, LOC106341708, LOC106341723, LOC106341741, LOC106341769, LOC106341773, LOC106341865, LOC106341880, LOC106341898, LOC106341904, LOC106341975, LOC106341988, LOC106342015, LOC106342068, LOC106342132, LOC106342159, LOC106342250, LOC106342309, LOC106342359, LOC106342383, LOC106342389, LOC106342407, LOC106342412, LOC106342413,
LOC106342419, LOC106342488, LOC106342494, LOC106342546, LOC106342580, LOC106342594, LOC106342595, LOC106342603, LOC106342604, LOC106342637, LOC106342731, LOC106342745, LOC106342783, LOC106342824, LOC106342888, LOC106342892, LOC106342902, LOC106342936, LOC106343002, LOC106343067, LOC106343166, LOC106343213, LOC106343252, LOC106343435, LOC106343463,
LOC106343464, LOC106343487, LOC106343515, LOC106343575, LOC106343602, LOC106343641, LOC106343645, LOC106343679, LOC106343695, LOC106343698, LOC106343715, LOC106343725, LOC106343770, LOC106343794, LOC106343837, LOC106343849, LOC106343961, LOC106343991, LOC106344008, LOC106344015, LOC106344019, LOC106344081, LOC106344093, LOC106344139, LOC106344152,
LOC106344272, LOC106344282, LOC106344386, LOC106344456, LOC106344475, LOC106344484, LOC106344562, LOC106344568, LOC106344654, LOC106344850, LOC106344878, LOC106344961, orf116, TRNAA-AGC, TRNAA-UGC, TRNAD-GUC, TRNAG-GCC, TRNAH-GUG, TRNAL-AAG, TRNAM-CAU, TRNAN-GUU, TRNAP-UGG, TRNAR-ACG, TRNAR-CCG, TRNAR-CCU,
TRNAS-AGA, TRNAS-GCU, TRNAS-UGA, TRNAT-AGU, TRNAT-UGU, TRNAV-AAC, TRNAY-GUA, trnQ
